DUMP biosynthesis in Aerosticca soli

Class: Pyrimidine metabolism. Proteins placed by automatic annotation (unreviewed entries).

Sub-pathway: dUMP from dCTP (dUTP route)
Step 1 of 2: dCTP deaminase (EC 3.5.4.13). Genes: dcd (ALSL_1606, A0A2Z6E582)
  dCTP + H2O + H(+) = dUTP + NH4(+) [RHEA:22680]
Step 2 of 2: dUTP diphosphatase (EC 3.6.1.23). Genes: dut (ALSL_0069, A0A2Z6E2J1)
  dUTP + H2O = dUMP + diphosphate + H(+) [RHEA:10248]
